# MC2R
Organism: Macaca mulatta

Ligands in cell-cell communication lists:
ASIP (Agouti-signaling protein): listed by ConnectomeDB2025; inferred from the human pair; PMID 9058374
POMC: listed by ConnectomeDB2025; inferred from the human pair; PMID 12213892